Clusters of the STRING functional association network
Organism: Cupriavidus pauculus

Mixed, incl. LUD domain, and Cysteine-rich domain: CYJ10_18625, CYJ10_32805, CYJ10_32800, CYJ10_02950, CYJ10_19725, CYJ10_28925, CYJ10_28930, CYJ10_28935, CYJ10_28940, CYJ10_28945, GCA_000974605_05245, CYJ10_22880, CYJ10_22870
LUD domain, and Lactate transport: CYJ10_28925, CYJ10_28930, CYJ10_28935, CYJ10_28940, CYJ10_28945
4Fe-4S dicluster domain, and Lactate transport: CYJ10_18625, CYJ10_02950, GCA_000974605_05245, CYJ10_22880, CYJ10_22870
FAD-linked oxidase-like, C-terminal, and 4Fe-4S binding domain: CYJ10_06790, CYJ10_06785, CYJ10_06780, CYJ10_11070, CYJ10_09140, CYJ10_06795
Mixed, incl. Alditol phosphate metabolic process, and Alditol metabolic process: CYJ10_19290, glpK, CYJ10_00690, GCA_000974605_05165, GCA_000974605_05166, GCA_000974605_05167, GCA_000974605_05169
Oxidoreduction-driven active transmembrane transporter activity, and Quinone: CYJ10_03920, CYJ10_03925, CYJ10_03930, fdhD, CYJ10_03940, CYJ10_10260, GCA_000974605_02540, CYJ10_18400, GCA_000974605_02703, nuoA, nuoB, nuoC, nuoD, NuoE, NuoF, CYJ10_20260, nuoH, nuoI, CYJ10_20245, nuoK, CYJ10_20235, CYJ10_20230, nuoN, cyoA, cyoB, cyoC, cyoD, CYJ10_02560, CYJ10_02545, CYJ10_02540, CYJ10_02455, ctaD, coxB, CYJ10_31215, ctaD-2, CYJ10_31205, CYJ10_31200, CYJ10_31195, CYJ10_05540, CYJ10_05535, petA, GCA_000974605_04094, CYJ10_01975, CYJ10_01775, cyoA-2, cyoB-2, cyoC-2, cyoD-2, GCA_000974605_05151, CYJ10_09295, cyoA-3, cyoB-3, cyoC-3, cyoD-3, CYJ10_06840
Oxidoreductase activity, acting on a heme group of donors, and Ubiquinol-cytochrome-c reductase activity: GCA_000974605_02540, cyoA, cyoB, cyoC, cyoD, CYJ10_02545, CYJ10_02540, CYJ10_02455, ctaD, coxB, CYJ10_31215, ctaD-2, CYJ10_31205, CYJ10_31200, CYJ10_31195, CYJ10_05540, CYJ10_05535, petA, cyoA-2, cyoB-2, cyoC-2, cyoD-2, GCA_000974605_05151, CYJ10_09295, cyoA-3, cyoB-3, cyoC-3, cyoD-3
Mixed, incl. Cytochrome-c oxidase activity, and Ubiquinol-cytochrome-c reductase activity: GCA_000974605_02540, CYJ10_02545, CYJ10_02540, CYJ10_02455, ctaD, coxB, CYJ10_31215, ctaD-2, CYJ10_31205, CYJ10_31200, CYJ10_31195, CYJ10_05540, CYJ10_05535, petA, GCA_000974605_05151, CYJ10_09295
Mixed, incl. Ubiquinol-cytochrome-c reductase activity, and Peptidase M16, C-terminal: GCA_000974605_02540, CYJ10_02545, CYJ10_02540, CYJ10_02455, ctaD, coxB, CYJ10_05540, CYJ10_05535, petA, GCA_000974605_05151, CYJ10_09295
Ubiquinol-cytochrome-c reductase activity, and Copper centre Cu(A): GCA_000974605_02540, coxB, CYJ10_05540, CYJ10_05535, petA
Cytochrome c oxidase subunit III, and Copper centre Cu(A): CYJ10_31215, ctaD-2, CYJ10_31205, CYJ10_31200, CYJ10_31195
Cytochrome bo3 ubiquinol oxidase activity, and Ubiquinol oxidase subunit III domain: cyoA-2, cyoB-2, cyoC-2, cyoD-2, cyoA-3, cyoB-3, cyoC-3, cyoD-3
Nucleotide-binding alpha-beta plait domain superfamily, and Ribosomal subunit: rpmD, rpsN, rpmC, rpsS, rplW
Quinone binding, and Plasma membrane respiratory chain complex I: CYJ10_03920, CYJ10_03925, CYJ10_03930, fdhD, CYJ10_03940, CYJ10_18400, GCA_000974605_02703, nuoA, nuoB, nuoC, nuoD, NuoE, NuoF, CYJ10_20260, nuoH, nuoI, CYJ10_20245, nuoK, CYJ10_20235, CYJ10_20230, nuoN, CYJ10_02560, GCA_000974605_04094, CYJ10_01975, CYJ10_06840
Quinone, and NADH:quinone oxidoreductase/Mrp antiporter, membrane subunit: GCA_000974605_02703, nuoA, nuoB, nuoC, nuoD, NuoE, NuoF, CYJ10_20260, nuoH, nuoI, CYJ10_20245, nuoK, CYJ10_20235, CYJ10_20230, nuoN, CYJ10_02560, GCA_000974605_04094, CYJ10_06840
Quinone: nuoA, nuoB, nuoC, nuoD, nuoH, nuoI, CYJ10_20245, nuoK, CYJ10_20235, CYJ10_20230, nuoN
Quinone: nuoA, nuoD, nuoI, CYJ10_20245, nuoK, CYJ10_20235
Quinone: nuoB, nuoC, nuoH, CYJ10_20230, nuoN
NADH dehydrogenase complex, and NADH-ubiquinone oxidoreductase-G iron-sulfur binding region: CYJ10_03920, CYJ10_03925, CYJ10_03930, fdhD, CYJ10_03940
Mixed, incl. Alpha/beta hydrolase fold-3, and DoxX-like family: GCA_000974605_01984, CYJ10_14670, GCA_000974605_05393, CYJ10_00445, GCA_000974605_05855, GCA_000974605_05856
Mixed, incl. Cytochrome c-like domain, and UbiA prenyltransferase family: CYJ10_19960, CYJ10_19965, CYJ10_02485, ctaB, CYJ10_02475, CYJ10_02470, CYJ10_02465, CYJ10_02460, CYJ10_02450, CYJ10_02445, CYJ10_05260, CYJ10_00345
Mixed, incl. UbiA prenyltransferase family, and Heme biosynthetic process: ctaB, CYJ10_02475, CYJ10_02470, CYJ10_02465, CYJ10_02445
Mixed, incl. Iron-sulfur cluster assembly, and Phenylacetate catabolic process: CYJ10_27875, CYJ10_24950, CYJ10_24955, CYJ10_30270, CYJ10_30275, CYJ10_25650, CYJ10_14575, CYJ10_14540, cyaY, CYJ10_12995, CYJ10_13000, CYJ10_13005, GCA_000974605_04306, iscR, iscS, IscU, iscA, hscB, hscA, fdx, iscX, GCA_000974605_04945, CYJ10_03190, erpA, CYJ10_04870, paaK, paaJ, paaI, CYJ10_04895, CYJ10_04900, paaD, paaF, GCA_000974605_06037, GCA_000974605_06038, GCA_000974605_06039, GCA_000974605_06040, GCA_000974605_06041, GCA_000974605_06042, CYJ10_07480
Mixed, incl. Iron-sulfur cluster assembly, and P450-containing electron transport chain: CYJ10_27875, cyaY, CYJ10_12995, CYJ10_13000, CYJ10_13005, GCA_000974605_04306, iscR, iscS, IscU, iscA, hscB, hscA, fdx, iscX, GCA_000974605_04945, CYJ10_03190, erpA, GCA_000974605_06037, GCA_000974605_06038, GCA_000974605_06039, GCA_000974605_06040, GCA_000974605_06041, GCA_000974605_06042, CYJ10_07480
Mixed, incl. Iron-sulfur cluster assembly, and Polymer-forming cytoskeletal: CYJ10_27875, cyaY, CYJ10_12995, CYJ10_13000, CYJ10_13005, GCA_000974605_04306, iscR, iscS, IscU, iscA, hscB, hscA, fdx, iscX, GCA_000974605_04945, CYJ10_03190, erpA, CYJ10_07480
Iron-sulfur cluster assembly, and Phosphotyrosine protein phosphatase I: cyaY, CYJ10_12995, CYJ10_13000, CYJ10_13005, GCA_000974605_04306, iscR, iscS, IscU, iscA, hscB, hscA, fdx, iscX
Iron-sulfur cluster assembly: IscU, hscB, hscA, fdx, iscX
Ribosomal protein: rplS, rpsP, rpsF, rpsR, rplI, rpmF, rplU, rpmA, rpsI, rpmB, rpmG
Mixed, incl. AAA domain, and FeS cluster biogenesis: CYJ10_27875, GCA_000974605_04945, CYJ10_03190, erpA, CYJ10_07480
Mixed, incl. Ammonia ligase activity, and P450-containing electron transport chain: GCA_000974605_06037, GCA_000974605_06038, GCA_000974605_06039, GCA_000974605_06040, GCA_000974605_06041, GCA_000974605_06042
Mixed, incl. Phenylacetate catabolic process, and Coenzyme F420 binding: CYJ10_24950, CYJ10_24955, CYJ10_30270, CYJ10_30275, CYJ10_25650, CYJ10_14575, CYJ10_14540, CYJ10_04870, paaK, paaJ, paaI, CYJ10_04895, CYJ10_04900, paaD, paaF
Phenylacetate catabolic process: paaK, paaJ, paaI, CYJ10_04895, CYJ10_04900
Mixed, incl. Translation protein SH3-like domain superfamily, and Ribosomal protein S5 domain 2-type fold, subgroup: rplS, rpsP, rplU, rpmA, rpsI
Mixed, incl. Coenzyme F420 binding, and Glutathione S-transferase, C-terminal domain: CYJ10_30270, CYJ10_30275, CYJ10_25650, CYJ10_14575, CYJ10_14540
Mixed, incl. Glutathione metabolic process, and NADH:flavin oxidoreductase / NADH oxidase family: CYJ10_07845, GCA_000974605_01267, GCA_000974605_01269, GCA_000974605_01270, CYJ10_20025, gloB, CYJ10_20085, selO, CYJ10_29750, CYJ10_29745, CYJ10_29740, CYJ10_29735, CYJ10_29040, CYJ10_29045, CYJ10_29050, CYJ10_29095, CYJ10_04360, GCA_000974605_03319, GCA_000974605_03320, gshB, CYJ10_15785, CYJ10_05425, gloA, CYJ10_23595, grxD
Mixed, incl. BolA protein, and Methylglyoxal catabolic process to lactate: CYJ10_07845, gloB, CYJ10_20085, CYJ10_29745, CYJ10_04360, gshB, CYJ10_05425, gloA, CYJ10_23595, grxD
BolA protein, and Methylglyoxal catabolic process to lactate: gloB, CYJ10_29745, CYJ10_05425, gloA, grxD
Mixed, incl. NADH:flavin oxidoreductase / NADH oxidase family, and Glutathione S-transferase, N-terminal domain: GCA_000974605_01267, GCA_000974605_01269, GCA_000974605_01270, CYJ10_20025, CYJ10_29040, CYJ10_29045, CYJ10_29050, CYJ10_29095, GCA_000974605_03319, GCA_000974605_03320, CYJ10_15785
NADH:flavin oxidoreductase / NADH oxidase family, and Sirtuin family: GCA_000974605_01267, CYJ10_29040, CYJ10_29045, CYJ10_29050, CYJ10_15785
Mixed, incl. dTTP metabolic process, and Lytic endotransglycosylase activity: tmk, mltG, CYJ10_25810, CYJ10_25805, CYJ10_25800
